# Chromatin organisation > histone chaperone activities > histone chaperone (ASF1)

Organism: Musa acuminata
Source: MapMan bin assignment (PLAZA 5.0)

Genes assigned to this bin (2):
- Ma01_g05440
- Ma04_g25290

Identifier: 12.2.4
Parent bin: Chromatin organisation > histone chaperone activities
